Glyoxylate and dicarboxylate metabolism in Anaerosporobacter mobilis DSM 15930
Subsystem of AGORA2 Anaerosporobacter mobilis DSM 15930, a genome-scale metabolic model of Anaerosporobacter mobilis DSM 15930, version 2.01. It holds 5 reactions and 6 genes.

- glyoxylate + H2O + NAD+ → 2 H+ + NADH + oxalate(2-) in the cytosol. Glyoxylate Oxidase, encoded by BUB90_RS17920.
- glyoxylate + H+ + NADH → glycolate + NAD+ in the cytosol. Glycolate dehydrogenase (NAD) (EC 1.1.1.26), encoded by BUB90_RS10995 and BUB90_RS10995.
- glyoxylate + H+ + NADPH → glycolate + NADP+ in the cytosol. Glycolate Dehydrogenase (NADP) (EC 1.1.1.79), encoded by BUB90_RS10995 and BUB90_RS10995.
- 2-phosphonatoglycolate(3-) + H2O → glycolate + phosphate in the cytosol. Phosphoglycolate Phosphatase (EC 3.1.3.18), encoded by BUB90_RS11225 or BUB90_RS12585.
- L-tartrate → H2O + Oxaloacetate in the cytosol. L(+)-tartrate dehydratase (EC 4.2.1.32), encoded by BUB90_RS09555 or BUB90_RS09560.

Genes: BUB90_RS17920, BUB90_RS10995, BUB90_RS11225, BUB90_RS12585, BUB90_RS09555, BUB90_RS09560